Lipid metabolism > lipid droplet-associated activities > lipid droplet biogenesis factor (SEIPIN)
Setaria viridis, MapMan bin assignment (PLAZA 5.0)

Identifier: 5.9.1
Parent bin: Lipid metabolism > lipid droplet-associated activities

Genes assigned to this bin (3):
- LOC117866568 (seipin-1)
- LOC140223274 (seipin-1-like)
- LOC117846568 (seipin-2)
